Organism: Paenibacillus albiflavus. Proteins placed by automatic annotation (unreviewed entries).

Sub-pathway: formate from pyruvate
Step 1 of 1: formate C-acetyltransferase (EC 2.3.1.54). Genes: pflB (E0485_10475, A0A4R4EBW6)
  formate + acetyl-CoA = pyruvate + CoA [RHEA:11844]

Pathway: pyruvate fermentation (fermentation) in Paenibacillus albiflavus.
